L-leucine biosynthesis in Helicobacter japonicus

Class: Amino-acid biosynthesis. Proteins placed by automatic annotation (unreviewed entries).

Sub-pathway: L-leucine from 3-methyl-2-oxobutanoate
Step 1 of 4: 2-isopropylmalate synthase (EC 2.3.3.13). Genes: leuA (LS65_002785, A0A4U8TUX6)
  3-methyl-2-oxobutanoate + acetyl-CoA + H2O = (2S)-2-isopropylmalate + CoA + H(+) [RHEA:21524]
Step 2 of 4: 3-isopropylmalate dehydratase (EC 4.2.1.33). Genes: leuD (LS65_002795, A0A099BBX3), leuC (LS65_002790, A0A099BCG4)
  (2R,3S)-3-isopropylmalate = (2S)-2-isopropylmalate [RHEA:32287]
Step 3 of 4: 3-isopropylmalate dehydrogenase (EC 1.1.1.85). Genes: leuB (LS65_002800, A0A099BCL5)
  (2R,3S)-3-isopropylmalate + NAD(+) = 4-methyl-2-oxopentanoate + CO2 + NADH [RHEA:32271]
Step 4 of 4: branched-chain-amino-acid transaminase (EC 2.6.1.42). Genes: ilvE (LS65_000035, A0A4U8TT21)
  L-isoleucine + 2-oxoglutarate = (S)-3-methyl-2-oxopentanoate + L-glutamate [RHEA:24801]
  L-leucine + 2-oxoglutarate = 4-methyl-2-oxopentanoate + L-glutamate [RHEA:18321]
  L-valine + 2-oxoglutarate = 3-methyl-2-oxobutanoate + L-glutamate [RHEA:24813]
